Organism: Delphinapterus leucas. Proteins placed by automatic annotation (unreviewed entries).

Member: triacylglycerol lipase (EC 3.1.1.3); hormone-sensitive lipase (EC 3.1.1.79). Genes: LIPE (A0A2Y9PF70)
  a triacylglycerol + H2O = a diacylglycerol + a fatty acid + H(+) [RHEA:12044]
  1-(9Z-octadecenoyl)-glycerol + H2O = glycerol + (9Z)-octadecenoate + H(+) [RHEA:38487]
  1,2,3-tri-(9Z-octadecenoyl)-glycerol + H2O = di-(9Z)-octadecenoylglycerol + (9Z)-octadecenoate + H(+) [RHEA:38575]
  1,2-di-(9Z-octadecenoyl)-glycerol + (9Z)-octadecenoate + H(+) = 1,2,3-tri-(9Z-octadecenoyl)-glycerol + H2O [RHEA:38379]
  2-(9Z-octadecenoyl)-glycerol + H2O = glycerol + (9Z)-octadecenoate + H(+) [RHEA:38491]
  2-(5Z,8Z,11Z,14Z-eicosatetraenoyl)-glycerol + H2O = glycerol + (5Z,8Z,11Z,14Z)-eicosatetraenoate + H(+) [RHEA:26132]
  cholesteryl (9Z-octadecenoate) + H2O = cholesterol + (9Z)-octadecenoate + H(+) [RHEA:33875]
  1-O-hexadecyl-2-acetyl-sn-glycerol + H2O = 1-O-hexadecyl-sn-glycerol + acetate + H(+) [RHEA:38563]
  1,2-di-(9Z-octadecenoyl)-glycerol + H2O = (9Z-octadecenoyl)-glycerol + (9Z)-octadecenoate + H(+) [RHEA:38455]
  a monoacylglycerol + H2O = glycerol + a fatty acid + H(+) [RHEA:15245]
  all-trans-retinyl hexadecanoate + H2O = all-trans-retinol + hexadecanoate + H(+) [RHEA:13933]
  2,3-di-(9Z)-octadecenoyl-sn-glycerol + H2O = 2-(9Z-octadecenoyl)-glycerol + (9Z)-octadecenoate + H(+) [RHEA:38383]
  1,2-di-(9Z-octadecenoyl)-glycerol + H2O = 2-(9Z-octadecenoyl)-glycerol + (9Z)-octadecenoate + H(+) [RHEA:38659]
  a diacylglycerol + H2O = a monoacylglycerol + a fatty acid + H(+) [RHEA:32731]
  1,3-di-(9Z-octadecenoyl)-glycerol + H2O = 1-(9Z-octadecenoyl)-glycerol + (9Z)-octadecenoate + H(+) [RHEA:39939]
  1,2-di-(9Z-octadecenoyl)-sn-glycerol + H2O = (9Z-octadecenoyl)-glycerol + (9Z)-octadecenoate + H(+) [RHEA:39935]
Member: triacylglycerol lipase (EC 3.1.1.3); hormone-sensitive lipase (EC 3.1.1.79). Genes: LIPE (A0A2Y9P7Q7)
  a triacylglycerol + H2O = a diacylglycerol + a fatty acid + H(+) [RHEA:12044]
  1-(9Z-octadecenoyl)-glycerol + H2O = glycerol + (9Z)-octadecenoate + H(+) [RHEA:38487]
  1,2,3-tri-(9Z-octadecenoyl)-glycerol + H2O = di-(9Z)-octadecenoylglycerol + (9Z)-octadecenoate + H(+) [RHEA:38575]
  1,2-di-(9Z-octadecenoyl)-glycerol + (9Z)-octadecenoate + H(+) = 1,2,3-tri-(9Z-octadecenoyl)-glycerol + H2O [RHEA:38379]
  2-(9Z-octadecenoyl)-glycerol + H2O = glycerol + (9Z)-octadecenoate + H(+) [RHEA:38491]
  2-(5Z,8Z,11Z,14Z-eicosatetraenoyl)-glycerol + H2O = glycerol + (5Z,8Z,11Z,14Z)-eicosatetraenoate + H(+) [RHEA:26132]
  1,3-di-(9Z-octadecenoyl)-glycerol + H2O = 1-(9Z-octadecenoyl)-glycerol + (9Z)-octadecenoate + H(+) [RHEA:39939]
  2,3-di-(9Z)-octadecenoyl-sn-glycerol + H2O = 2-(9Z-octadecenoyl)-glycerol + (9Z)-octadecenoate + H(+) [RHEA:38383]
  1,2-di-(9Z-octadecenoyl)-glycerol + H2O = 2-(9Z-octadecenoyl)-glycerol + (9Z)-octadecenoate + H(+) [RHEA:38659]
  a diacylglycerol + H2O = a monoacylglycerol + a fatty acid + H(+) [RHEA:32731]
  1,2-di-(9Z-octadecenoyl)-sn-glycerol + H2O = (9Z-octadecenoyl)-glycerol + (9Z)-octadecenoate + H(+) [RHEA:39935]
  1,2-di-(9Z-octadecenoyl)-glycerol + H2O = (9Z-octadecenoyl)-glycerol + (9Z)-octadecenoate + H(+) [RHEA:38455]
  cholesteryl (9Z-octadecenoate) + H2O = cholesterol + (9Z)-octadecenoate + H(+) [RHEA:33875]
  all-trans-retinyl hexadecanoate + H2O = all-trans-retinol + hexadecanoate + H(+) [RHEA:13933]
  a monoacylglycerol + H2O = glycerol + a fatty acid + H(+) [RHEA:15245]
  1-O-hexadecyl-2-acetyl-sn-glycerol + H2O = 1-O-hexadecyl-sn-glycerol + acetate + H(+) [RHEA:38563]
Member: triacylglycerol lipase (EC 3.1.1.3); hormone-sensitive lipase (EC 3.1.1.79). Genes: LIPE (A0A2Y9PDE9)
  a triacylglycerol + H2O = a diacylglycerol + a fatty acid + H(+) [RHEA:12044]
  1-(9Z-octadecenoyl)-glycerol + H2O = glycerol + (9Z)-octadecenoate + H(+) [RHEA:38487]
  1,2,3-tri-(9Z-octadecenoyl)-glycerol + H2O = di-(9Z)-octadecenoylglycerol + (9Z)-octadecenoate + H(+) [RHEA:38575]
  2-(9Z-octadecenoyl)-glycerol + H2O = glycerol + (9Z)-octadecenoate + H(+) [RHEA:38491]
  1,2-di-(9Z-octadecenoyl)-glycerol + (9Z)-octadecenoate + H(+) = 1,2,3-tri-(9Z-octadecenoyl)-glycerol + H2O [RHEA:38379]
  2-(5Z,8Z,11Z,14Z-eicosatetraenoyl)-glycerol + H2O = glycerol + (5Z,8Z,11Z,14Z)-eicosatetraenoate + H(+) [RHEA:26132]
  a diacylglycerol + H2O = a monoacylglycerol + a fatty acid + H(+) [RHEA:32731]
  a monoacylglycerol + H2O = glycerol + a fatty acid + H(+) [RHEA:15245]
  all-trans-retinyl hexadecanoate + H2O = all-trans-retinol + hexadecanoate + H(+) [RHEA:13933]
  1-O-hexadecyl-2-acetyl-sn-glycerol + H2O = 1-O-hexadecyl-sn-glycerol + acetate + H(+) [RHEA:38563]
  1,3-di-(9Z-octadecenoyl)-glycerol + H2O = 1-(9Z-octadecenoyl)-glycerol + (9Z)-octadecenoate + H(+) [RHEA:39939]
  1,2-di-(9Z-octadecenoyl)-sn-glycerol + H2O = (9Z-octadecenoyl)-glycerol + (9Z)-octadecenoate + H(+) [RHEA:39935]
  cholesteryl (9Z-octadecenoate) + H2O = cholesterol + (9Z)-octadecenoate + H(+) [RHEA:33875]
  2,3-di-(9Z)-octadecenoyl-sn-glycerol + H2O = 2-(9Z-octadecenoyl)-glycerol + (9Z)-octadecenoate + H(+) [RHEA:38383]
  1,2-di-(9Z-octadecenoyl)-glycerol + H2O = 2-(9Z-octadecenoyl)-glycerol + (9Z)-octadecenoate + H(+) [RHEA:38659]
  1,2-di-(9Z-octadecenoyl)-glycerol + H2O = (9Z-octadecenoyl)-glycerol + (9Z)-octadecenoate + H(+) [RHEA:38455]

Pathway: triacylglycerol degradation (glycerolipid metabolism) in Delphinapterus leucas.
